Translation factors in Parazoarcus communis TSPY31

Genome GCF_003111645.1 (Betaproteobacteria); 11 of 21 orthologous groups present.

- TufA, Translation elongation factor EF-Tu, a GTPase (COG0050): CEW83_RS11900 (WP_108949536.1, 396 aa)
- Pth, Peptidyl-tRNA hydrolase (COG0193; EC 3.1.1.29): CEW83_RS11195 (WP_108949412.1, 226 aa)
- PrfA, Protein chain release factor RF1 (COG0216): CEW83_RS19355 (WP_108950818.1, 359 aa)
- Efp, Translation elongation factor P (EF-P)/translation initiation factor 5A (eIF-5A) (COG0231): CEW83_RS14500 (WP_108949974.1, 185 aa)
- Tsf, Translation elongation factor EF-Ts (COG0264): CEW83_RS04785 (WP_108948317.1, 296 aa)
- InfC, Translation initiation factor IF-3 (COG0290): CEW83_RS00620 (WP_108947614.1, 174 aa)
- InfA, Translation initiation factor IF-1 (COG0361): CEW83_RS18065 (WP_108950593.1, 83 aa)
- FusA, Translation elongation factor EF-G, a GTPase (COG0480): CEW83_RS09770 (WP_108949166.1, 678 aa), CEW83_RS11905 (WP_108949537.1, 698 aa)
- InfB, Translation initiation factor IF-2, a GTPase (COG0532): CEW83_RS06820 (WP_108948677.1, 997 aa)
- PrfB, Protein chain release factor PrfB (COG1186): CEW83_RS05375 (WP_108948417.1, 367 aa), CEW83_RS09445 (WP_108951311.1, 134 aa)
- PrfC, Peptide chain release factor RF-3 (COG4108): CEW83_RS14590 (WP_108949991.1, 535 aa)
Not found in this genome: SUI1 (COG0023), SUI2 (COG1093), GCD2 (COG1184), eRF1 (COG1503), GCD7 (COG1601), TIF6 (COG1976), EFB1 (COG2092), SelB (COG3276), TEF1 (COG5256), GCD11 (COG5257)
